# Glycerolipid metabolism - Idiomarina sp. X4
KEGG pathway idi00561
Organism: Idiomarina sp. X4 (Prokaryotes > Bacteria > other Gammaproteobacteria > Idiomarina)
Genes are placed on KEGG's reference pathway by orthology. The organism may not use every step.
Class: Metabolism > Lipid metabolism

[Reactions]
sn-Glycerol 3-phosphate => 1-Acyl-sn-glycerol 3-phosphate. sn-Glycerol 3-phosphate + Acyl-CoA <=> 1-Acyl-sn-glycerol 3-phosphate + CoA (R00851, EC 2.3.1.15). Catalysed by glycerol-3-phosphate O-acyltransferase: CWC33_04310.
1-Acyl-sn-glycerol 3-phosphate => Phosphatidate. Phosphatidate + CoA <=> 1-Acyl-sn-glycerol 3-phosphate + Acyl-CoA (R02241, EC 2.3.1.51). Catalysed by 1-acyl-sn-glycerol-3-phosphate acyltransferase: CWC33_08765.
Acyl phosphate + sn-Glycerol 3-phosphate => 1-Acyl-sn-glycerol 3-phosphate. Acyl phosphate + sn-Glycerol 3-phosphate <=> 1-Acyl-sn-glycerol 3-phosphate + Orthophosphate (R12241, EC 2.3.1.275). Catalysed by acyl phosphate:glycerol-3-phosphate acyltransferase: CWC33_08680.
1,2-Diacyl-sn-glycerol => Phosphatidate. ATP + 1,2-Diacyl-sn-glycerol <=> ADP + Phosphatidate (R02240, EC 2.7.1.107). Catalysed by diacylglycerol kinase (ATP): CWC33_08215, CWC33_10395.
1,2-Diacyl-sn-glycerol => 1,2-Diacyl-3-alpha-D-glucosyl-sn-glycerol. UDP-glucose + 1,2-Diacyl-sn-glycerol <=> UDP + 1,2-Diacyl-3-alpha-D-glucosyl-sn-glycerol (R10850, EC 2.4.1.337). Catalysed by 1,2-diacylglycerol 3-alpha-glucosyltransferase: CWC33_05150.
D-Glyceraldehyde <=> D-Glycerate. D-Glyceraldehyde + NAD+ + H2O <=> D-Glycerate + NADH + H+ (R01752, EC 1.2.1.3). Catalysed by aldehyde dehydrogenase (NAD+): CWC33_08565.
Glycerol <=> D-Glyceraldehyde. Glycerol + NADP+ <=> D-Glyceraldehyde + NADPH + H+ (R01041, EC 1.1.1.2). Catalysed by alcohol dehydrogenase (NADP+): CWC33_11155.
Acyl-[acyl-carrier protein] => Acyl phosphate. Acyl-[acyl-carrier protein] + Orthophosphate <=> Acyl phosphate + Acyl-carrier protein (R12240, EC 2.3.1.274). Catalysed by phosphate acyltransferase: CWC33_11620.
